Bacterial cellulose biosynthesis in Paramixta manurensis

Class: Glycan metabolism. Proteins placed by automatic annotation (unreviewed entries).

Member: cellulose synthase (UDP-forming) (EC 2.4.1.12). Genes: PMPD1_0141 (A0A6M8U6J3)
  [(1->4)-beta-D-glucosyl](n) + UDP-alpha-D-glucose = [(1->4)-beta-D-glucosyl](n+1) + UDP + H(+) [RHEA:19929]
Other members. Genes: PMPD1_0142 (A0A6M8U3E1), PMPD1_0143 (A0A6M8U3K5)
